Glyoxylate cycle in Trichoderma gamsii

Class: Carbohydrate metabolism. Proteins placed by automatic annotation (unreviewed entries).

Sub-pathway: (S)-malate from isocitrate
Step 2 of 2: malate synthase (EC 2.3.3.9). Genes: TGAM01_v202428 (A0A2P4ZWD4)
  glyoxylate + acetyl-CoA + H2O = (S)-malate + CoA + H(+) [RHEA:18181]
